A KEGG organism pathway
Organism: Campylobacter molothri (Prokaryotes > Bacteria > Campylobacterota > Campylobacter)
The steps and any description are KEGG's general ones. This genome's genes are matched to them by orthology.
Only part of this genome's gene assignments is listed here.

Genes
rplA (CMOL_0257): large subunit ribosomal protein L1 [K02863]
rplJ (CMOL_0258): large subunit ribosomal protein L10 [K02864]
rplK (CMOL_0256): large subunit ribosomal protein L11 [K02867]
rplN (CMOL_1506): large subunit ribosomal protein L14 [K02874]
rplO (CMOL_1498): large subunit ribosomal protein L15 [K02876]
rplP (CMOL_1509): large subunit ribosomal protein L16 [K02878]
rplQ (CMOL_1209): large subunit ribosomal protein L17 [K02879]
rplR (CMOL_1500): large subunit ribosomal protein L18 [K02881]
rplT (CMOL_1460): large subunit ribosomal protein L20 [K02887]
rplU (CMOL_1282): large subunit ribosomal protein L21 [K02888]
rplV (CMOL_1511): large subunit ribosomal protein L22 [K02890]
rplW (CMOL_1514): large subunit ribosomal protein L23 [K02892]
rplX (CMOL_1505): large subunit ribosomal protein L24 [K02895]
rplY (CMOL_0090): large subunit ribosomal protein L25 [K02897]
rpmA (CMOL_1281): large subunit ribosomal protein L27 [K02899]
rpmB (CMOL_0227): large subunit ribosomal protein L28 [K02902]
rpmC (CMOL_1508): large subunit ribosomal protein L29 [K02904]
rplC (CMOL_1516): large subunit ribosomal protein L3 [K02906]
rpmE (CMOL_1366): large subunit ribosomal protein L31 [K02909]
rpmF (CMOL_0108): large subunit ribosomal protein L32 [K02911]
rpmG (CMOL_0252): large subunit ribosomal protein L33 [K02913]
rpmH (CMOL_0558): large subunit ribosomal protein L34 [K02914]
rpmI (CMOL_1459): large subunit ribosomal protein L35 [K02916]
rpmJ (CMOL_1204): large subunit ribosomal protein L36 [K02919]
rplE (CMOL_1504): large subunit ribosomal protein L5 [K02931]
rplL (CMOL_0259): large subunit ribosomal protein L7/L12 [K02935]
rplI (CMOL_0419): large subunit ribosomal protein L9 [K02939]
rpsA (CMOL_0552): small subunit ribosomal protein S1 [K02945]
rpsK (CMOL_1206): small subunit ribosomal protein S11 [K02948]
rpsL (CMOL_0266): small subunit ribosomal protein S12 [K02950]
rpsM (CMOL_1205): small subunit ribosomal protein S13 [K02952]
rpsN (CMOL_1503): small subunit ribosomal protein S14 [K02954]
rpsO (CMOL_0660): small subunit ribosomal protein S15 [K02956]
rpsP (CMOL_0460): small subunit ribosomal protein S16 [K02959]
rpsQ (CMOL_1507): small subunit ribosomal protein S17 [K02961]
rpsR (CMOL_0777): small subunit ribosomal protein S18 [K02963]
rpsS (CMOL_1512): small subunit ribosomal protein S19 [K02965]
rpsB (CMOL_0886): small subunit ribosomal protein S2 [K02967]
rpsU (CMOL_0143): small subunit ribosomal protein S21 [K02970]
rpsC (CMOL_1510): small subunit ribosomal protein S3 [K02982]
rpsD (CMOL_1207): small subunit ribosomal protein S4 [K02986]
rpsE (CMOL_1499): small subunit ribosomal protein S5 [K02988]
rpsF (CMOL_0775): small subunit ribosomal protein S6 [K02990]
rpsG (CMOL_0267): small subunit ribosomal protein S7 [K02992]
rpsH (CMOL_1502): small subunit ribosomal protein S8 [K02994]
rpsI (CMOL_1153): small subunit ribosomal protein S9 [K02996]

This pathway is Ribosome - Campylobacter molothri.
KEGG pathway cmol03010
Class: Genetic Information Processing > Translation
